Selective autophagy

Organism: Xenopus tropicalis
Source: Reactome R-XTR-9663891; GO: macroautophagy (GO:0016236)

Inferred computationally, by protein orthology, from the curated human pathway; names of forms and residue numbers follow that pathway's proteins.

Evidence (PubMed): 28399394

Parent pathway: Macroautophagy
Child pathways:
- Mitophagy
- Aggrephagy

Genes (sub-pathways included) (29): arl13b, atg12, atg5, atg9a, cetn2, cetn4, cftr, dync1i1, dync1i2, dync1li1, dync1li2, dynll1, ift88, map1lc3a, mfn1, mfn2, optn, park7, pcnt, rps27a, sqstm1, tbk1, tomm20, uba52, ubc, ulk1, vdac1, vdac2, vdac3